# Chlorocyclohexane and chlorobenzene degradation - Sedimenticola thiotaurini
KEGG pathway seds00361
Organism: Sedimenticola thiotaurini (Prokaryotes > Bacteria > other Gammaproteobacteria > Sedimenticola)
Genes are placed on KEGG's reference pathway by orthology. The organism may not use every step.
Class: Metabolism > Xenobiotics biodegradation and metabolism

[Reactions]
1,3,4,6-Tetrachloro-1,4-cyclohexadiene => 2,4,5-Trichloro-2,5-cyclohexadiene-1-ol. 1,3,4,6-Tetrachloro-1,4-cyclohexadiene + H2O <=> 2,4,5-Trichloro-2,5-cyclohexadiene-1-ol + Hydrochloric acid (R05369, EC 3.8.1.5). Catalysed by haloalkane dehalogenase: AAY24_10760.
2,4,5-Trichloro-2,5-cyclohexadiene-1-ol => 2,5-Dichloro-2,5-cyclohexadiene-1,4-diol. 2,4,5-Trichloro-2,5-cyclohexadiene-1-ol + H2O <=> 2,5-Dichloro-2,5-cyclohexadiene-1,4-diol + Hydrochloric acid (R05370, EC 3.8.1.5). Catalysed by haloalkane dehalogenase: AAY24_10760.
Chloroacetic acid => Glycolate. Chloroacetic acid + H2O <=> Glycolate + Hydrochloric acid (R05287, EC 3.8.1.2). Catalysed by 2-haloacid dehalogenase: AAY24_11935.
beta-1,2,3,4,5,6-Hexachlorocyclohexane => beta-2,3,4,5,6-Pentachlorocyclohexanol. beta-1,2,3,4,5,6-Hexachlorocyclohexane + H2O <=> beta-2,3,4,5,6-Pentachlorocyclohexanol + Hydrochloric acid (R07669, EC 3.8.1.5). Catalysed by haloalkane dehalogenase: AAY24_10760.
beta-2,3,4,5,6-Pentachlorocyclohexanol => beta-2,3,5,6-Tetrachloro-1,4-cyclohexanediol. beta-2,3,4,5,6-Pentachlorocyclohexanol + H2O <=> beta-2,3,5,6-Tetrachloro-1,4-cyclohexanediol + Hydrochloric acid (R07670, EC 3.8.1.5). Catalysed by haloalkane dehalogenase: AAY24_10760.
